Phenylacetate degradation in Nocardioides anomalus

Class: Aromatic compound metabolism. Proteins placed by automatic annotation (unreviewed entries).

Member: phenylacetate--CoA ligase (EC 6.2.1.30). Genes: paaF (G5V58_21615, A0A6G6WI59)
  2-phenylacetate + ATP + CoA = phenylacetyl-CoA + AMP + diphosphate [RHEA:20956]
